Nitrotoluene degradation - Acinetobacter colistiniresistens
KEGG pathway acoi00633
Organism: Acinetobacter colistiniresistens (Prokaryotes > Bacteria > other Gammaproteobacteria > Acinetobacter)
Projected from a reference pathway through KEGG orthologs, so not all of it need apply to this organism.
Class: Metabolism > Xenobiotics biodegradation and metabolism

[Reactions]
  Trinitrotoluene => 4-Hydroxylamino-2,6-dinitrotoluene. Trinitrotoluene + 2 NADPH + 2 H+ <=> 4-Hydroxylamino-2,6-dinitrotoluene + 2 NADP+ + H2O (R08014, EC 1.-.-.-). Catalysed by nitroreductase / dihydropteridine reductase: nfsB (NQU59_15270).
  Trinitrotoluene => 4-Hydroxylamino-2,6-dinitrotoluene. Trinitrotoluene + 2 NADH + 2 H+ <=> 4-Hydroxylamino-2,6-dinitrotoluene + 2 NAD+ + H2O (R08017, EC 1.-.-.-). Catalysed by nitroreductase / dihydropteridine reductase: nfsB.
  Trinitrotoluene => 2-Hydroxylamino-4,6-dinitrotoluene. Trinitrotoluene + 2 NADH + 2 H+ <=> 2-Hydroxylamino-4,6-dinitrotoluene + 2 NAD+ + H2O (R08042, EC 1.-.-.-). Catalysed by nitroreductase / dihydropteridine reductase: nfsB.
